One subsystem of EMBL GEMs Chromohalobacter salexigens DSM 3043, a genome-scale metabolic model of Chromohalobacter salexigens DSM 3043: 6 reactions and 8 genes.
The model file names no subsystems; reactions are grouped by the subsystem or pathway that their identifiers have in BiGG, VMH, KEGG or MetaCyc, so a group may be only a fragment of its pathway.

1. Glutaminase, EC 6.3.5.5
   L-Glutamine + H2O => L-Glutamate + Ammonium  (periplasm)
   Genes: CSAL_RS10340

2. Glutamine synthetase, EC 6.3.1.2
   ATP + L-Glutamate + Ammonium => ADP + L-Glutamine + H+ + Phosphate  (cytosol)
   Genes: glnA or CSAL_RS06010

3. Glutaminase, EC 6.3.5.5
   L-Glutamine + H2O => L-Glutamate + Ammonium  (cytosol)
   Genes: pabB

4. Glutamate Decarboxylase, EC 4.1.1.15
   L-Glutamate + H+ => 4-Aminobutanoate + CO2  (cytosol)
   Genes: speA

5. Glutamate dehydrogenase  NAD, EC 1.4.1.4
   L-Glutamate + H2O + Nicotinamide adenine dinucleotide => 2-Oxoglutarate + H+ + Nicotinamide adenine dinucleotide - reduced + Ammonium  (cytosol)
   Genes: CSAL_RS06805

6. Glutamate synthase (NADPH), EC 1.4.1.13
   2-Oxoglutarate + L-Glutamine + H+ + Nicotinamide adenine dinucleotide phosphate - reduced => 2 L-Glutamate + Nicotinamide adenine dinucleotide phosphate  (cytosol)
   Genes: gltB and CSAL_RS03175

Genes: glnA, CSAL_RS06010, speA, CSAL_RS06805, pabB, CSAL_RS10340, gltB, CSAL_RS03175

Subsystem: Glutamate metabolism